(R)-pantothenate biosynthesis in Bifidobacterium vansinderenii

Class: Cofactor biosynthesis. Proteins placed by automatic annotation (unreviewed entries).

Sub-pathway: (R)-pantoate from 3-methyl-2-oxobutanoate
Step 1 of 2: 3-methyl-2-oxobutanoate hydroxymethyltransferase (EC 2.1.2.11). Genes: panB (Tam10B_0350, A0A229W0E7)
  (6R)-5,10-methylene-5,6,7,8-tetrahydrofolate + 3-methyl-2-oxobutanoate + H2O = 2-dehydropantoate + (6S)-5,6,7,8-tetrahydrofolate [RHEA:11824]

Sub-pathway: beta-alanine from L-aspartate
Step 1 of 1: aspartate 1-decarboxylase (EC 4.1.1.11). Genes: panD (Tam10B_0352, A0A229W0E1)
  L-aspartate + H(+) = beta-alanine + CO2 [RHEA:19497]

Sub-pathway: (R)-pantothenate from (R)-pantoate and beta-alanine
Step 1 of 1: pantoate--beta-alanine ligase (AMP-forming) (EC 6.3.2.1). Genes: panC (Tam10B_0351, A0A229W0G2)
  (R)-pantoate + beta-alanine + ATP = (R)-pantothenate + AMP + diphosphate + H(+) [RHEA:10912]
